L-tryptophan biosynthesis in Leucobacter insecticola

Class: Amino-acid biosynthesis. Proteins placed by automatic annotation (unreviewed entries).

Sub-pathway: L-tryptophan from chorismate
Step 3 of 5: phosphoribosylanthranilate isomerase (EC 5.3.1.24). Genes: trpF (G7067_08765, A0A6G8FJH3)
  N-(5-phospho-beta-D-ribosyl)anthranilate = 1-(2-carboxyphenylamino)-1-deoxy-D-ribulose 5-phosphate [RHEA:21540]
Step 4 of 5: indole-3-glycerol-phosphate synthase (EC 4.1.1.48). Genes: trpC (G7067_08280, A0A6G8FJ98)
  1-(2-carboxyphenylamino)-1-deoxy-D-ribulose 5-phosphate + H(+) = (1S,2R)-1-C-(indol-3-yl)glycerol 3-phosphate + CO2 + H2O [RHEA:23476]
Step 5 of 5: tryptophan synthase (EC 4.2.1.20). Genes: trpB (G7067_08205, A0A6G8FJ90)
  (1S,2R)-1-C-(indol-3-yl)glycerol 3-phosphate + L-serine = D-glyceraldehyde 3-phosphate + L-tryptophan + H2O [RHEA:10532]
